# beta-Alanine metabolism - Stratiformator vulcanicus
KEGG pathway svp00410
Organism: Stratiformator vulcanicus (Prokaryotes > Bacteria > Planctomycetota > Stratiformator)
Projected from a reference pathway through KEGG orthologs, so not all of it need apply to this organism.
Class: Metabolism > Metabolism of other amino acids

Reactions
  Propanoyl-CoA <=> Propenoyl-CoA. Electron-transferring flavoprotein + Propanoyl-CoA <=> Reduced electron-transferring flavoprotein + Propenoyl-CoA (R04432, EC 1.3.8.1). Catalysed by butyryl-CoA dehydrogenase: mmgC (Pan189_01330).
  Propenoyl-CoA <=> 3-Hydroxypropionyl-CoA. 3-Hydroxypropionyl-CoA <=> Propenoyl-CoA + H2O (R03045, EC 4.2.1.17). Catalysed by 3-hydroxyacyl-CoA dehydrogenase / enoyl-CoA hydratase / 3-hydroxybutyryl-CoA epimerase: fadJ (Pan189_01340).
  3-Oxopropanoate => Acetyl-CoA. 3-Oxopropanoate + CoA + NAD+ <=> Acetyl-CoA + CO2 + NADH + H+ (R00705, EC 1.2.1.18, 1.2.1.27). Catalysed by malonate-semialdehyde dehydrogenase (acetylating) / methylmalonate-semialdehyde dehydrogenase: mmsA (Pan189_26440).
  3-Oxopropanoate => Acetyl-CoA. 3-Oxopropanoate + CoA + NADP+ <=> Acetyl-CoA + CO2 + NADPH + H+ (R00706, EC 1.2.1.18). Catalysed by malonate-semialdehyde dehydrogenase (acetylating) / methylmalonate-semialdehyde dehydrogenase: mmsA.
  beta-Alanine => Pantothenate. ATP + (R)-Pantoate + beta-Alanine <=> AMP + Diphosphate + Pantothenate (R02473, EC 6.3.2.1). Catalysed by pantoate--beta-alanine ligase: panC (Pan189_28360).
  L-Aspartate => beta-Alanine. L-Aspartate <=> beta-Alanine + CO2 (R00489, EC 4.1.1.11, 4.1.1.15). Catalysed by aspartate 1-decarboxylase: panD (Pan189_42420); glutamate decarboxylase: gadA (Pan189_02820).
  3-Aminopropanal => beta-Alanine. 3-Aminopropanal + NAD+ + H2O <=> beta-Alanine + NADH + H+ (R00904, EC 1.2.1.3). Catalysed by aldehyde dehydrogenase (NAD+): betB (Pan189_20410).
  4-Aminobutyraldehyde => 4-Aminobutanoate. 4-Aminobutyraldehyde + NAD+ + H2O <=> 4-Aminobutanoate + NADH + H+ (R02549, EC 1.2.1.3). Catalysed by aldehyde dehydrogenase (NAD+): betB.

Compounds on the reference map, across all species
Acetyl-CoA; L-Aspartate; Malonyl-CoA; beta-Alanine; Propanoyl-CoA; Uracil; L-Histidine; 3-Oxopropanoate; Spermidine; 4-Aminobutanoate; Malonate; Carnosine; 5,6-Dihydrouracil; 4-Aminobutyraldehyde; Spermine; Propynoate; Pantothenate; Propenoyl-CoA; 1,3-Diaminopropane; 3-Hydroxypropanoate; N-Acetyl-beta-alanine; beta-Alanyl-N(pi)-methyl-L-histidine; beta-Alanyl-CoA; 3-Ureidopropionate; D-4'-Phosphopantothenate; Quinolinate; beta-Alanyl-L-arginine; beta-Alanyl-L-lysine; 3-Aminopropanal; 3-Hydroxypropionyl-CoA; beta-Nitropropanoate; 3-Aminopropiononitrile

Related pathways
  Fatty acid biosynthesis; Pyrimidine metabolism; Alanine, aspartate and glutamate metabolism; Arginine and proline metabolism; Cyanoamino acid metabolism; Propanoate metabolism; Pantothenate and CoA biosynthesis
